Starch and sucrose metabolism in Lactobacillus manihotivorans DSM 13343 JCM 12514
Subsystem of EMBL GEMs Lactobacillus manihotivorans DSM 13343 JCM 12514, a genome-scale metabolic model of Lactobacillus manihotivorans DSM 13343 JCM 12514. It holds 5 reactions and 5 genes.
The model file names no subsystems; reactions are grouped by the subsystem or pathway that their identifiers have in BiGG, VMH, KEGG or MetaCyc, so a group may be only a fragment of its pathway.

reaction | equation | compartment | EC | gene rule | PMID
BGLK: Beta-glucoside kinase | ATP + H2O + Cellobiose -> ADP + D-Glucose 6-phosphate + D-Glucose + H+ | cytosol | - | WP_054715844.1 | -
FFSD1r: Beta-fructofuranosidase | H2O + Alpha,alpha'-Trehalose 6-phosphate -> D-Fructose + D-Glucose 6-phosphate | cytosol | - | WP_056963695.1 | -
MAL6PG: Maltose 6  phosphate glucosidase | H2O + Maltose 6'-phosphate -> D-Glucose 6-phosphate + D-Glucose | cytosol | 3.2.1.122 | WP_056963695.1 | -
MALT: Alpha glucosidase | H2O + Maltose -> 2 D-Glucose | cytosol | 3.2.1.20 | WP_054717184.1 or WP_056963887.1 | -
MPL: Maltose phosphorylase | Maltose + Phosphate -> D-Glucose + Beta D Glucose 1 phosphate | cytosol | 2.4.1.8 | WP_056962575.1 | -